Pantothenate and CoA biosynthesis - Candidatus Blochmanniella vafra
KEGG pathway bva00770
Organism: Candidatus Blochmanniella vafra (Prokaryotes > Bacteria > Enterobacteria > Blochmanniella)
Projected from a reference pathway through KEGG orthologs, so not all of it need apply to this organism.
Class: Metabolism > Metabolism of cofactors and vitamins

Reactions
- L-Valine <=> 3-Methyl-2-oxobutanoic acid. L-Valine + 2-Oxoglutarate <=> 3-Methyl-2-oxobutanoic acid + L-Glutamate (R01214, EC 2.6.1.42). Catalysed by branched-chain amino acid aminotransferase: ilvE (BVAF_593).
- CoA + Apo-[acyl-carrier protein] => Acyl-carrier protein + Adenosine 3',5'-bisphosphate. CoA + Apo-[acyl-carrier protein] <=> Adenosine 3',5'-bisphosphate + Acyl-carrier protein (R01625, EC 2.7.8.7). Catalysed by holo-[acyl-carrier protein] synthase: acpS (BVAF_540).
- Pyruvate => (S)-2-Acetolactate. (S)-2-Acetolactate + CO2 <=> 2 Pyruvate (R00226, EC 2.2.1.6). Catalysed by acetolactate synthase I/II/III large subunit: ilvG (BVAF_595); acetolactate synthase II small subunit: ilvM (BVAF_594).
- (S)-2-Acetolactate => (R)-2,3-Dihydroxy-3-methylbutanoate. (R)-2,3-Dihydroxy-3-methylbutanoate + NADP+ <=> (S)-2-Acetolactate + NADPH + H+ (R04439, EC 1.1.1.86). Catalysed by ketol-acid reductoisomerase: ilvC (BVAF_590).
- (R)-2,3-Dihydroxy-3-methylbutanoate => 3-Methyl-2-oxobutanoic acid. (R)-2,3-Dihydroxy-3-methylbutanoate <=> 3-Methyl-2-oxobutanoic acid + H2O (R04441, EC 4.2.1.9). Catalysed by dihydroxy-acid dehydratase: ilvD (BVAF_592).

Modules complete in this genome
- Valine/isoleucine biosynthesis, pyruvate => valine / 2-oxobutanoate => isoleucine (M00019)
